Exopolysaccharide biosynthesis - Desulfofustis limnaeus
KEGG pathway dlm00543
Organism: Desulfofustis limnaeus (Prokaryotes > Bacteria > Thermodesulfobacteriota > Desulfofustis)
The steps and any description are KEGG's general ones. This genome's genes are matched to them by orthology.
Class: Metabolism > Glycan biosynthesis and metabolism

Extracellular polysaccharides or exopolysaccharides (EPS) are diverse macromolecules synthesized by microorganisms and secreted into the surrounding environment. Major parts of biofilms for bacterial communities are formed by exopolysaccharides, such as colonic acid, alginate, Psl polysaccharide, poly-N-acetyl-glucosamine and vibrio polysaccharide. Other examples of EPSs include amylovoran and stewartan in plant-pathogenic bacteria, as well as industrially used xanthan.

Genes:
* DPPLL_20260: hypothetical protein [K03818; EC 2.3.1.-]
* DPPLL_20180: hypothetical protein [K02851; EC 2.7.8.33, 2.7.8.35]
* DPPLL_19850: alginate O-acetyltransferase [K19294]
* DPPLL_09140: serine acetyltransferase [K00640; EC 2.3.1.30]
* DPPLL_19750: hypothetical protein [K00640; EC 2.3.1.30]
